Non-phosphorylated Entner-Doudoroff pathway in Nitrosopumilus maritimus SCM1

Genome GCF_000018465.1 (Nitrososphaerota); 2 of 11 orthologous groups present.

- Gdh, Glucose 1-dehydrogenase (COG1063; EC 1.1.1.47): NMAR_RS01985 (WP_148680034.1, 316 aa), NMAR_RS05780 (WP_012215462.1, 342 aa)
  (1) D-glucose + NADP(+) = D-glucono-1,5-lactone + NADPH + H(+). (2) D-glucose + NAD(+) = D-glucono-1,5-lactone + NADH + H(+)
- GckA, Glycerate 2-kinase (COG2379; EC 2.7.1.165): NMAR_RS05955 (WP_012215494.1, 425 aa)
  (R)-glycerate + ATP = (2R)-2-phosphoglycerate + ADP + H(+)
Not found in this genome: Gld (COG2303), Gnl (COG3386), GntK (COG3265), GntF (COG1070), Gad (COG4948), CutA (COG1529), CutB (COG1319), CutC (COG2080), GarK (COG1929)
